Purine synthesis in Subdoligranulum variabile DSM 15176
Subsystem of AGORA2 Subdoligranulum variabile DSM 15176, a genome-scale metabolic model of Subdoligranulum variabile DSM 15176, version 2.01. It holds 11 reactions and 21 genes.

reaction | equation | compartment | EC | gene rule | PMID
adenylsuccinate lyase | N6-(1,2-Dicarboxyethyl)-AMP ⇌ AMP + Fumarate | cytosol | 4.3.2.2 | 411471.5.peg.1201 or 411471.5.peg.4274 | -
adenylosuccinate lyase | (S)-2-[5-Amino-1-(5-phospho-D-ribosyl)imidazole-4-carboxamido]succinate ⇌ 5-Amino-1-(5-Phospho-D-ribosyl)imidazole-4-carboxamide + Fumarate | cytosol | 4.3.2.2 | 411471.5.peg.1201 or 411471.5.peg.4274 | -
Phosphoribosylaminoimidazolecarboxamide Formyltransferase | 10-Formyltetrahydrofolate + 5-Amino-1-(5-Phospho-D-ribosyl)imidazole-4-carboxamide ⇌ 5-Formamido-1-(5-phospho-D-ribosyl)imidazole-4-carboxamide + 5,6,7,8-Tetrahydrofolate | cytosol | 2.1.2.3 | 411471.5.peg.1198 or 411471.5.peg.4271 | -
IMP Cyclohydrolase | Water + IMP ⇌ 5-Formamido-1-(5-phospho-D-ribosyl)imidazole-4-carboxamide | cytosol | 2.1.2.3, 3.5.4.10 | 411471.5.peg.1197 or 411471.5.peg.4270 | -
Glutamine Phosphoribosyldiphosphate Amidotransferase | L-glutamine + Water + 5-Phospho-alpha-D-ribose 1-diphosphate → L-glutamate + Diphosphate + 5-Phospho-beta-D-ribosylamine | cytosol | 2.4.2.14 | 411471.5.peg.1094 or 411471.5.peg.1194 or 411471.5.peg.4267 | -
phosphoribosylglycinamide synthetase | ATP + Glycine + 5-Phospho-beta-D-ribosylamine → ADP + N1-(5-Phospho-D-ribosyl)glycinamide + proton + hydrogenphosphate | cytosol | 6.3.4.13 | 411471.5.peg.1199 or 411471.5.peg.4272 | -
phosphoribosylglycinamide formyltransferase, irreversible | 10-Formyltetrahydrofolate + N1-(5-Phospho-D-ribosyl)glycinamide → N2-Formyl-N1-(5-phospho-D-ribosyl)glycinamide + proton + 5,6,7,8-Tetrahydrofolate | cytosol | 2.1.2.2 | 411471.5.peg.1196 or 411471.5.peg.4269 | -
Phosphoribosylformylglycinamidine Synthase | ATP + N2-Formyl-N1-(5-phospho-D-ribosyl)glycinamide + L-glutamine + Water → ADP + 2-(Formamido)-N1-(5-phospho-D-ribosyl)acetamidine + L-glutamate + proton + hydrogenphosphate | cytosol | 6.3.5.3 | 411471.5.peg.1200 or 411471.5.peg.4273 | -
phosphoribosylaminoimidazole synthase | ATP + 2-(Formamido)-N1-(5-phospho-D-ribosyl)acetamidine → ADP + 5-amino-1-(5-phospho-D-ribosyl)imidazole + 2 proton + hydrogenphosphate | cytosol | 6.3.3.1 | 411471.5.peg.1195 or 411471.5.peg.4268 | -
Phosphoribosylaminoimidazole carboxylase | 5-amino-1-(5-phospho-D-ribosyl)imidazole + ATP + Bicarbonate → 5-amino-1-(5-phospho-D-ribosyl)imidazole-4-carboxylate + ADP + proton + hydrogenphosphate | cytosol | 4.1.1.21 | 411471.5.peg.1092 or 411471.5.peg.4265 | -
phosphoribosylaminoimidazolesuccinocarboxamide synthase | 5-amino-1-(5-phospho-D-ribosyl)imidazole-4-carboxylate + L-aspartate + ATP → (S)-2-[5-Amino-1-(5-phospho-D-ribosyl)imidazole-4-carboxamido]succinate + ADP + proton + hydrogenphosphate | cytosol | 6.3.2.6 | 411471.5.peg.1093 or 411471.5.peg.4266 | -

Genes: 411471.5.peg.1201, 411471.5.peg.4274, 411471.5.peg.1198, 411471.5.peg.4271, 411471.5.peg.1092, 411471.5.peg.4265, 411471.5.peg.1196, 411471.5.peg.4269, 411471.5.peg.1094, 411471.5.peg.1194, 411471.5.peg.4267, 411471.5.peg.1197, 411471.5.peg.4270, 411471.5.peg.1199, 411471.5.peg.4272, 411471.5.peg.1195, 411471.5.peg.4268, 411471.5.peg.1093, 411471.5.peg.4266, 411471.5.peg.1200, 411471.5.peg.4273